Organism: Homo sapiens

Components:
- PWP2 (Periodic tryptophan protein 2 homolog, UniProt Q15269)
- XRN1 (5'-3' exoribonuclease 1, UniProt Q8IZH2)
- TECTB (Beta-tectorin, UniProt Q96PL2)

hu.MAP: huMAP3_06122.1
Evidence: machine learning method evidence used in automatic assertion (ECO:0008004)

Complex: Predicted complex PWP2-TECTB-XRN1
Complex Portal accession: CPX-21392